Folate transport and metabolism - Cryptomeria japonica (Japanese cedar)
KEGG pathway cjf04981
Organism: Cryptomeria japonica (Japanese cedar) (Eukaryotes > Plants > other Seed plants > Cypress family)
Projected from a reference pathway through KEGG orthologs, so not all of it need apply to this organism.
Class: Organismal Systems > Digestive system

Genes:
131873261: dihydrofolate reductase [K00287; EC 1.5.1.3]
131074214: folylpolyglutamate synthase isoform X1 [K01930; EC 6.3.2.17]
131039733: ABC transporter G family member 14 [K05681]
